Pathway: Glycolysis / Gluconeogenesis - Vibrio tapetis subsp. tapetis
KEGG pathway vta00010
Organism: Vibrio tapetis subsp. tapetis (Prokaryotes > Bacteria > other Gammaproteobacteria > Vibrio)
The steps and any description are KEGG's general ones. This genome's genes are matched to them by orthology.
Class: Metabolism > Carbohydrate metabolism

[Gluconeogenesis, oxaloacetate => fructose-6P (module M00003, complete in this genome)]
(1) Oxaloacetate => Phosphoenolpyruvate. ATP + Oxaloacetate <=> ADP + Phosphoenolpyruvate + CO2 (R00341, EC 4.1.1.49). Catalysed by phosphoenolpyruvate carboxykinase (ATP): pck (A3122).
(2) Phosphoenolpyruvate <=> 2-Phospho-D-glycerate. 2-Phospho-D-glycerate <=> Phosphoenolpyruvate + H2O (R00658, EC 4.2.1.11). Catalysed by enolase 1/2/3: eno (A0084).
(3) 2-Phospho-D-glycerate <=> 3-Phospho-D-glycerate (R01518, EC 5.4.2.11, 5.4.2.12). Catalysed by 2,3-bisphosphoglycerate-independent phosphoglycerate mutase: gpmI (A2982); 2,3-bisphosphoglycerate-dependent phosphoglycerate mutase: B1446.
(4) 3-Phospho-D-glycerate <=> 3-Phospho-D-glyceroyl phosphate. ATP + 3-Phospho-D-glycerate <=> ADP + 3-Phospho-D-glyceroyl phosphate (R01512, EC 2.7.2.3). Catalysed by phosphoglycerate kinase: pgk (A0048).
(5) 3-Phospho-D-glyceroyl phosphate <=> D-Glyceraldehyde 3-phosphate. D-Glyceraldehyde 3-phosphate + Orthophosphate + NAD+ <=> 3-Phospho-D-glyceroyl phosphate + NADH + H+ (R01061, EC 1.2.1.12). Catalysed by glyceraldehyde 3-phosphate dehydrogenase (phosphorylating): A0507, gapA (A2093).
(6) D-Glyceraldehyde 3-phosphate <=> Glycerone phosphate (R01015, EC 5.3.1.1). Catalysed by triosephosphate isomerase (TIM): tpiA (A2870).
(7) Glycerone phosphate + D-Glyceraldehyde 3-phosphate <=> D-Fructose 1,6-bisphosphate. D-Fructose 1,6-bisphosphate <=> Glycerone phosphate + D-Glyceraldehyde 3-phosphate (R01068, EC 4.1.2.13). Catalysed by fructose-bisphosphate aldolase, class II: fbaA (A0049).
(8) D-Fructose 1,6-bisphosphate => D-Fructose 6-phosphate. D-Fructose 1,6-bisphosphate + H2O <=> D-Fructose 6-phosphate + Orthophosphate (R00762, EC 3.1.3.11). Catalysed by fructose-1,6-bisphosphatase II: glpX (A2865); fructose-1,6-bisphosphatase I: fbp (A2664).

[Pyruvate oxidation, pyruvate => acetyl-CoA (module M00307, complete in this genome)]
(1) Pyruvate + Thiamin diphosphate => 2-(alpha-Hydroxyethyl)thiamine diphosphate. Pyruvate + Thiamin diphosphate <=> 2-(alpha-Hydroxyethyl)thiamine diphosphate + CO2 (R00014, EC 1.2.4.1). Catalysed by pyruvate dehydrogenase E1 component: aceE (A0257).
(2) 2-(alpha-Hydroxyethyl)thiamine diphosphate + Enzyme N6-(lipoyl)lysine <=> [Dihydrolipoyllysine-residue acetyltransferase] S-acetyldihydrolipoyllysine + Thiamin diphosphate (R03270, EC 1.2.4.1). Catalysed by pyruvate dehydrogenase E1 component: aceE.
(3) [Dihydrolipoyllysine-residue acetyltransferase] S-acetyldihydrolipoyllysine <=> Acetyl-CoA + Enzyme N6-(dihydrolipoyl)lysine. Acetyl-CoA + Enzyme N6-(dihydrolipoyl)lysine <=> CoA + [Dihydrolipoyllysine-residue acetyltransferase] S-acetyldihydrolipoyllysine (R02569, EC 2.3.1.12). Catalysed by pyruvate dehydrogenase E2 component (dihydrolipoyllysine-residue acetyltransferase): aceF (A0258).
Alternative to steps 1-3: Pyruvate => Acetyl-CoA. Pyruvate + CoA + NAD+ <=> Acetyl-CoA + CO2 + NADH + H+ (R00209, EC 1.2.1.104). Catalysed by pyruvate dehydrogenase E1 component: aceE; dihydrolipoyl dehydrogenase: A2975, lpd (A0259); pyruvate dehydrogenase E2 component (dihydrolipoyllysine-residue acetyltransferase): aceF.
(4) Enzyme N6-(dihydrolipoyl)lysine <=> Enzyme N6-(lipoyl)lysine. Enzyme N6-(dihydrolipoyl)lysine + NAD+ <=> Enzyme N6-(lipoyl)lysine + NADH + H+ (R07618, EC 1.8.1.4). Catalysed by dihydrolipoyl dehydrogenase: A2975, lpd.

[Glycolysis (Embden-Meyerhof pathway), glucose => pyruvate (module M00001, partly present)]
(1) alpha-D-Glucose => alpha-D-Glucose 6-phosphate. Reaction R01786 or R02189 or R09085. No gene is listed for this step.
(2) alpha-D-Glucose 6-phosphate <=> D-Fructose 6-phosphate (R13199, EC 5.3.1.9). Catalysed by glucose-6-phosphate isomerase: pgi (A2751); glucose-6-phosphate isomerase, archaeal: B1060.
(3) D-Fructose 6-phosphate => D-Fructose 1,6-bisphosphate. ATP + D-Fructose 6-phosphate <=> ADP + D-Fructose 1,6-bisphosphate (R00756, EC 2.7.1.11). Catalysed by 6-phosphofructokinase 1: pfkA (A2871).
(4) D-Fructose 1,6-bisphosphate <=> Glycerone phosphate + D-Glyceraldehyde 3-phosphate. Reaction R01068 (fbaA), as in step 7 of module M00003.
(5) Glycerone phosphate <=> D-Glyceraldehyde 3-phosphate. Reaction R01015 (tpiA), as in step 6 of module M00003.
(6) D-Glyceraldehyde 3-phosphate <=> 3-Phospho-D-glyceroyl phosphate. Reaction R01061 (A0507, gapA), as in step 5 of module M00003.
(7) 3-Phospho-D-glyceroyl phosphate <=> 3-Phospho-D-glycerate. Reaction R01512 (pgk), as in step 4 of module M00003.
(8) 3-Phospho-D-glycerate <=> 2-Phospho-D-glycerate. Reaction R01518 (gpmI, B1446), as in step 3 of module M00003.
(9) 2-Phospho-D-glycerate <=> Phosphoenolpyruvate. Reaction R00658 (eno), as in step 2 of module M00003.
(10) Phosphoenolpyruvate => Pyruvate. ATP + Pyruvate <=> ADP + Phosphoenolpyruvate (R00200, EC 2.7.1.40). Catalysed by pyruvate kinase: pykA (B1668), pykA (A1113), pykF (A0155).

[Further reactions]
alpha-D-Glucose 6-phosphate <=> beta-D-Glucose 6-phosphate (R02739, EC 5.1.3.15, 5.3.1.9). Catalysed by glucose-6-phosphate 1-epimerase: A2094; glucose-6-phosphate isomerase: pgi; glucose-6-phosphate isomerase, archaeal: B1060.
alpha-D-Glucose 6-phosphate <=> beta-D-Fructose 6-phosphate (R02740, EC 5.3.1.9). Catalysed by glucose-6-phosphate isomerase: pgi; glucose-6-phosphate isomerase, archaeal: B1060.
Acetate => Acetyl-CoA. ATP + Acetate + CoA <=> AMP + Diphosphate + Acetyl-CoA (R00235, EC 6.2.1.1). Catalysed by acetyl-CoA synthetase: acs (A2894).
Acetaldehyde <=> Acetate. Acetaldehyde + NADP+ + H2O <=> Acetate + NADPH + H+ (R00711, EC 1.2.1.-). Catalysed by aldehyde dehydrogenase: aldB (B0980).
Ethanol <=> Acetaldehyde. Ethanol + NAD+ <=> Acetaldehyde + NADH + H+ (R00754, EC 1.1.1.1). Catalysed by S-(hydroxymethyl)glutathione dehydrogenase / alcohol dehydrogenase: frmA (A2409); acetaldehyde dehydrogenase / alcohol dehydrogenase: adhE (A2070), A1711; alcohol dehydrogenase: yiaY (B1584).
D-Glucose 1-phosphate <=> alpha-D-Glucose 6-phosphate (R00959, EC 5.4.2.2). Catalysed by phosphoglucomutase: pgm (A1276).
D-Glucose => alpha-D-Glucose 6-phosphate. Protein N(pi)-phospho-L-histidine + D-Glucose <=> Protein histidine + alpha-D-Glucose 6-phosphate (R02738, EC 2.7.1.199). Catalysed by sugar PTS system EIIA component: crr (A1351); glucose PTS system EIICB or EIICBA component: ptsG (B1293), ptsG (A1119); maltose/glucose PTS system EIICB component: malX (A2460); glucose PTS system EIICBA or EIICB component: B1055.
Salicin => Salicin 6-phosphate. Protein N(pi)-phospho-L-histidine + Salicin <=> Protein histidine + Salicin 6-phosphate (R04394, EC 2.7.1.-). Catalysed by sugar PTS system EIIA component: crr.
Salicin 6-phosphate => beta-D-Glucose 6-phosphate. Salicin 6-phosphate + H2O <=> Salicyl alcohol + beta-D-Glucose 6-phosphate (R05134, EC 3.2.1.86). Catalysed by 6-phospho-beta-glucosidase: licH (B0441).
Arbutin => Arbutin 6-phosphate. Protein N(pi)-phospho-L-histidine + Arbutin <=> Protein histidine + Arbutin 6-phosphate (R05132, EC 2.7.1.-). Catalysed by sugar PTS system EIIA component: crr.
Arbutin 6-phosphate => beta-D-Glucose 6-phosphate. Arbutin 6-phosphate + H2O <=> Hydroquinone + beta-D-Glucose 6-phosphate (R05133, EC 3.2.1.86). Catalysed by 6-phospho-beta-glucosidase: licH.

[Modules complete in this genome]
Glycolysis, core module involving three-carbon compounds (M00002)
Gluconeogenesis, oxaloacetate => fructose-6P (M00003)
Pyruvate oxidation, pyruvate => acetyl-CoA (M00307)
